Pyridoxine 5'-phosphate biosynthesis in Campylobacter blaseri

Class: Cofactor biosynthesis. Proteins placed by automatic annotation (unreviewed entries).

Sub-pathway: pyridoxine 5'-phosphate from D-erythrose 4-phosphate
Step 3 of 5: phosphoserine transaminase (EC 2.6.1.52). Genes: serC (CQ405_04070, A0A2P8R167)
  O-phospho-L-serine + 2-oxoglutarate = 3-phosphooxypyruvate + L-glutamate [RHEA:14329]
  4-(phosphooxy)-L-threonine + 2-oxoglutarate = (R)-3-hydroxy-2-oxo-4-phosphooxybutanoate + L-glutamate [RHEA:16573]
